L-homocysteine biosynthesis in Leptomonas seymouri

Class: Amino-acid biosynthesis. Proteins placed by automatic annotation (unreviewed entries).

Sub-pathway: L-homocysteine from S-adenosyl-L-homocysteine
Step 1 of 1: adenosylhomocysteinase (EC 3.13.2.1). Genes: ABL78_3633 (A0A0N0P671)
  S-adenosyl-L-homocysteine + H2O = L-homocysteine + adenosine [RHEA:21708]
